# Mro
Organism: Rattus norvegicus (translated from human by orthology)
Evidence: text mining, prediction, high-throughput screens or automatic expansion of pathway diagrams; not curated as such by hand
Identifier: D3ZXW1

Text-mined or predicted regulation:
Transcription factors without a cited paper, each regulates transcription of Mro: A0A8I5ZMQ8 [ENCODE-proximal, HOCOMOCO, PAZAR, DoRothEA confidence C]; Fos, Foxa1, Hnf4a [PAZAR, DoRothEA confidence D]; Maff, Rad21 [ENCODE-proximal]